Saccharopolyspora sp. ASAGF58

Carbohydrate-active enzymes of this genome, by CAZy family (locus or protein name [GenBank protein]).
Taxonomy ID: 2719023
Lineage: cellular organisms; Bacteria; Bacillati; Actinomycetota; Actinomycetes; Pseudonocardiales; Pseudonocardiaceae; Saccharopolyspora; unclassified Saccharopolyspora
Glycoside Hydrolases (GH) in 47 proteins; GlycosylTransferases (GT) in 60 proteins; Carbohydrate Esterases (CE) in 7 proteins; Auxiliary Activitys (AA) in 1 proteins; Carbohydrate-Binding Modules (CBM) in 8 proteins

GH1
  FDZ84_37335 [QIZ39123.1]
GH2
  FDZ84_36210 [QIZ38947.1]
GH3
  FDZ84_18025 [QIZ36230.1]
  FDZ84_13600 [QIZ35541.1]
GH13
  FDZ84_06275 [QIZ34411.1]
GH15
  FDZ84_32625 [QIZ38411.1]
  FDZ84_32360 [QIZ38374.1]
  FDZ84_00535 [QIZ33498.1]
  FDZ84_14150 (OtsB) [QIZ35622.1]
GH16
  FDZ84_36670 [QIZ40054.1]
  FDZ84_08375 [QIZ34733.1]
GH18
  FDZ84_36275 [QIZ38957.1]
  FDZ84_07730 [QIZ39339.1]
  FDZ84_14120 [QIZ35618.1]
  FDZ84_27065 [QIZ37574.1]
  FDZ84_22550 [QIZ36920.1]
GH20
  FDZ84_35975 [QIZ38912.1]
GH25
  FDZ84_31640 [QIZ39923.1]
  FDZ84_10500 [QIZ35077.1]
  FDZ84_22730 [QIZ39721.1]
GH25+CBM50
  FDZ84_14980 [QIZ35762.1]
GH36
  FDZ84_28795 [QIZ37839.1]
GH38
  FDZ84_31520 [QIZ38254.1]
GH64
  FDZ84_02775 [QIZ33855.1]
GH65
  FDZ84_26685 [QIZ37516.1]
  FDZ84_26980 [QIZ37563.1]
GH84
  FDZ84_14415 [QIZ35669.1]
GH114
  FDZ84_36340 [QIZ40046.1]
GH116+CBM38+GH116
  FDZ84_01550 [QIZ33651.1]
GH130
  FDZ84_33085 [QIZ38484.1]
GH171
  FDZ84_13595 [QIZ39489.1]
GH172
  FDZ84_02430 [QIZ33800.1]
  FDZ84_00560 [QIZ33503.1]
  FDZ84_16595 [QIZ36014.1]
GH178
  FDZ84_22780 [QIZ36958.1]
GH183
  FDZ84_15580 [QIZ35856.1]
GH184
  FDZ84_29155 [QIZ37890.1]
  FDZ84_20475 [QIZ36599.1]
GHnc
  FDZ84_22035 [QIZ36846.1]
  FDZ84_15755 [QIZ35882.1]
  FDZ84_32555 [QIZ38400.1]
  FDZ84_15595 [QIZ35859.1]
  FDZ84_15795 [QIZ35885.1]
  FDZ84_36395 [QIZ38977.1]
  FDZ84_03830 [QIZ34022.1]
  FDZ84_10680 [QIZ35105.1]
GHnc+CBM50
  FDZ84_14625 [QIZ35704.1]
GT1
  FDZ84_25880 [QIZ37396.1]
  FDZ84_24240 [QIZ37173.1]
  FDZ84_05925 (fragment) [QIZ34362.1]
  FDZ84_07555 [QIZ34617.1]
  FDZ84_30995 [QIZ38187.1]
  FDZ84_31065 [QIZ38198.1]
  FDZ84_24195 [QIZ37167.1]
GT2
  FDZ84_12630 [QIZ35401.1]
  FDZ84_22595 [QIZ36927.1]
  FDZ84_07235 [QIZ34568.1]
  FDZ84_30030 [QIZ38035.1]
  FDZ84_05440 [QIZ34282.1]
  FDZ84_18845 [QIZ36356.1]
  FDZ84_07250 [QIZ34570.1]
  FDZ84_12670 [QIZ35406.1]
  FDZ84_07190 [QIZ34560.1]
  FDZ84_34700 (MftF) [QIZ40001.1]
  FDZ84_12725 [QIZ35413.1]
  FDZ84_23085 (MftF) [QIZ36999.1]
  FDZ84_01200 [QIZ33599.1]
  FDZ84_36270 [QIZ38956.1]
  FDZ84_30110 [QIZ39883.1]
  FDZ84_07255 [QIZ39324.1]
GT2+GTnc
  FDZ84_12285 [QIZ35342.1]
GT4
  FDZ84_15010 [QIZ35767.1]
  FDZ84_07260 [QIZ34571.1]
  FDZ84_09355 [QIZ34892.1]
  FDZ84_36285 [QIZ38959.1]
  FDZ84_36260 [QIZ38955.1]
  FDZ84_09670 (MshA) [QIZ34947.1]
  FDZ84_15000 [QIZ35765.1]
  FDZ84_07245 [QIZ39323.1]
  FDZ84_22770 [QIZ36956.1]
  FDZ84_35085 [QIZ38771.1]
  FDZ84_26110 [QIZ37431.1]
  FDZ84_07240 [QIZ34569.1]
  FDZ84_26100 [QIZ39794.1]
  FDZ84_37045 (fragment) [QIZ39078.1]
GT8
  FDZ84_28815 (fragment) [QIZ37842.1]
GT20
  FDZ84_14145 [QIZ35621.1]
GT28
  FDZ84_04275 (MurG) [QIZ39255.1]
  FDZ84_33265 [QIZ38514.1]
GT35
  FDZ84_06015 [QIZ34377.1]
GT39
  FDZ84_15565 [QIZ35853.1]
GT51
  FDZ84_06580 [QIZ39310.1]
  FDZ84_11635 [QIZ35236.1]
  FDZ84_13440 [QIZ35518.1]
GT53
  FDZ84_12680 [QIZ35407.1]
  FDZ84_18840 [QIZ39626.1]
  FDZ84_30740 [QIZ38148.1]
  FDZ84_12720 [QIZ39470.1]
GT85
  FDZ84_04095 [QIZ39251.1]
GT87
  FDZ84_12620 [QIZ35399.1]
  FDZ84_36415 [QIZ40047.1]
  FDZ84_11660 [QIZ35240.1]
GT119
  FDZ84_04280 (FtsW) [QIZ34094.1]
  FDZ84_12010 [QIZ35297.1]
GTnc
  FDZ84_27030 [QIZ37570.1]
CE1
  FDZ84_04995 [QIZ39275.1]
CE4
  FDZ84_24995 [QIZ37277.1]
CE4+GT2
  FDZ84_25500 [QIZ37337.1]
CE9
  FDZ84_10755 (NagA) [QIZ35118.1]
CE14
  FDZ84_16760 (MshB) [QIZ36040.1]
  FDZ84_20150 (MshB) [QIZ39655.1]
  FDZ84_16445 (McA) [QIZ35987.1]
AA10
  FDZ84_33195 [QIZ38501.1]
CBM32
  FDZ84_20135 [QIZ39653.1]
CBM50+CBM50
  FDZ84_26660 [QIZ39811.1]
  FDZ84_29215 [QIZ37898.1]
CBMnc
  FDZ84_23430 [QIZ37057.1]
  FDZ84_31305 [QIZ38225.1]